L-methionine biosynthesis via salvage pathway in Botrimarina colliarenosi

Class: Amino-acid biosynthesis. Proteins placed by automatic annotation (unreviewed entries).

Sub-pathway: L-methionine from S-methyl-5-thio-alpha-D-ribose 1-phosphate
Step 1 of 6: S-methyl-5-thioribose-1-phosphate isomerase (EC 5.3.1.23). Genes: mtnA (Pla108_08880, A0A5C6AIV4)
  5-(methylsulfanyl)-alpha-D-ribose 1-phosphate = 5-(methylsulfanyl)-D-ribulose 1-phosphate [RHEA:19989]
Step 2 of 6: methylthioribulose 1-phosphate dehydratase (EC 4.2.1.109). Genes: mtnB (Pla108_26070, A0A5C6AF32)
  5-(methylsulfanyl)-D-ribulose 1-phosphate = 5-methylsulfanyl-2,3-dioxopentyl phosphate + H2O [RHEA:15549]
Step 3 of 6: acireductone synthase (EC 3.1.3.77). Genes: mtnC (Pla108_26090, A0A5C6ACG1)
  5-methylsulfanyl-2,3-dioxopentyl phosphate + H2O = 1,2-dihydroxy-5-(methylsulfanyl)pent-1-en-3-one + phosphate [RHEA:21700]
Step 5 of 6: acireductone dioxygenase (Ni(2+)-requiring) (EC 1.13.11.53); acireductone dioxygenase (Fe(2+)-requiring) (EC 1.13.11.54). Genes: mtnD (Pla108_26080, A0A5C6A9Z6)
  1,2-dihydroxy-5-(methylsulfanyl)pent-1-en-3-one + O2 = 3-(methylsulfanyl)propanoate + CO + formate + 2 H(+) [RHEA:14161]
  1,2-dihydroxy-5-(methylsulfanyl)pent-1-en-3-one + O2 = 4-methylsulfanyl-2-oxobutanoate + formate + 2 H(+) [RHEA:24504]
